# RNA biosynthesis > organelle machinery > RNA polymerase activities > plastid-encoded RNA polymerase (PEP) complex > core components

Organism: Utricularia gibba
Source: MapMan bin assignment (PLAZA 5.0)

RNA biosynthesis > organelle machinery > RNA polymerase activities > plastid-encoded RNA polymerase (PEP) complex > core components > core component RpoB (1):
- unitig_91.g26498

RNA biosynthesis > organelle machinery > RNA polymerase activities > plastid-encoded RNA polymerase (PEP) complex > core components > core component RpoC1 (1):
- unitig_91.g26497

RNA biosynthesis > organelle machinery > RNA polymerase activities > plastid-encoded RNA polymerase (PEP) complex > core components > core component RpoC2 (1):
unitig_91.g26496

Identifier: 15.6.1.2.1
Parent bin: RNA biosynthesis > organelle machinery > RNA polymerase activities > plastid-encoded RNA polymerase (PEP) complex
Child terms with annotated genes: RNA biosynthesis > organelle machinery > RNA polymerase activities > plastid-encoded RNA polymerase (PEP) complex > core components > core component RpoB (1); RNA biosynthesis > organelle machinery > RNA polymerase activities > plastid-encoded RNA polymerase (PEP) complex > core components > core component RpoC1 (1); RNA biosynthesis > organelle machinery > RNA polymerase activities > plastid-encoded RNA polymerase (PEP) complex > core components > core component RpoC2 (1)
